Organism: Chelydra serpentina. Proteins placed by automatic annotation (unreviewed entries).

Sub-pathway: betaine aldehyde from choline (cytochrome c reductase route)
Step 1 of 1: choline dehydrogenase (EC 1.1.99.1). Genes: ENSCSRG00000014424.1 (A0A8C3SUU4)
  choline + A = betaine aldehyde + AH2 [RHEA:17433]

Pathway: betaine biosynthesis via choline pathway (amine and polyamine biosynthesis) in Chelydra serpentina.
